Acetyl-CoA biosynthesis in Chitinophaga japonensis

Class: Metabolic intermediate biosynthesis. Proteins placed by automatic annotation (unreviewed entries).

Sub-pathway: acetyl-CoA from acetate
Step 1 of 2: acetate kinase (EC 2.7.2.1). Genes: ackA (LX66_2311, A0A562T4M1)
  acetate + ATP = acetyl phosphate + ADP [RHEA:11352]
